Ligand: c1qtnf6a
Organism: Danio rerio

Receptors in cell-cell communication lists:
- rxfp1: listed by ConnectomeDB2025; inferred from the human pair; PMID 24014093